EMBL GEMs Sporolactobacillus terrae DSM 11697: Nucleotides and nucleic acids
Organism: Sporolactobacillus terrae DSM 11697
9 reactions and 8 genes.
The model file names no subsystems; reactions are grouped by the subsystem or pathway that their identifiers have in BiGG, VMH, KEGG or MetaCyc, so a group may be only a fragment of its pathway.

reaction | equation | compartment | EC | gene rule | PMID
Deoxycytidine kinase | ATP + Deoxycytidine → ADP + DCMP + H+ | cytosol | 2.7.1.145, 2.7.1.213, 2.7.1.74 | WP_028978149.1 | -
NAD kinase  GTP | GTP + NAD+ → GDP + H+ + NADP+ | cytosol | 2.7.1.23 | WP_051575302.1 | -
NAD kinase  dATP | DATP + NAD+ → DADP + H+ + NADP+ | cytosol | 2.7.1.23 | WP_051575302.1 | -
NAD kinase  dGTP | DGTP + NAD+ → DGDP + H+ + NADP+ | cytosol | 2.7.1.23 | WP_051575302.1 | -
NAD kinase  dCTP | DCTP + NAD+ → DCDP + H+ + NADP+ | cytosol | 2.7.1.23 | WP_051575302.1 | -
NAD kinase  dTTP | DTTP + NAD+ → DTDP + H+ + NADP+ | cytosol | 2.7.1.23 | WP_051575302.1 | -
Phosphoribosylformylglycinamidine synthase | ATP + N2-Formyl-N1-(5-phospho-D-ribosyl)glycinamide + L-Glutamine + H2O → ADP + 2-(Formamido)-N1-(5-phospho-D-ribosyl)acetamidine + L-Glutamate + 2 H+ + Phosphate | cytosol | 6.3.5.3 | WP_010024447.1 and WP_028976608.1 and WP_028976609.1 | -
Phosphoribosylaminoimidazole synthetase | ATP + 2-(Formamido)-N1-(5-phospho-D-ribosyl)acetamidine → ADP + 5-amino-1-(5-phospho-D-ribosyl)imidazole + H+ + Phosphate | cytosol | 6.3.3.1 | WP_028976610.1 | -
Uricase | 2 H2O + O2 + Urate → Allantoin + CO2 + Hydrogen peroxide | cytosol | 1.7.3.3 | WP_028977802.1 or WP_028977803.1 | -